L-proline degradation into L-glutamate in Luteibaculum oceani

Class: Amino-acid degradation. Proteins placed by automatic annotation (unreviewed entries).

Sub-pathway: L-glutamate from L-proline
Step 2 of 2: L-glutamate gamma-semialdehyde dehydrogenase (EC 1.2.1.88). Genes: pruA (FRX97_07615, A0A5C6V297)
  L-glutamate 5-semialdehyde + NAD(+) + H2O = L-glutamate + NADH + 2 H(+) [RHEA:30235]
